Pathway: Selenocompound metabolism - Maridesulfovibrio salexigens
KEGG pathway dsa00450
Organism: Maridesulfovibrio salexigens (Prokaryotes > Bacteria > Thermodesulfobacteriota > Maridesulfovibrio)
The steps and any description are KEGG's general ones. This genome's genes are matched to them by orthology.
Class: Metabolism > Metabolism of other amino acids

Reactions:
* Hydrogen selenide => Selenophosphoric acid. ATP + Hydrogen selenide + H2O <=> AMP + Selenophosphoric acid + Orthophosphate (R03595, EC 2.7.9.3). Catalysed by selenide, water dikinase: Desal_0640.
* L-Seryl-tRNA(Sec) + Selenophosphoric acid => L-Selenocysteinyl-tRNA(Sec). L-Seryl-tRNA(Sec) + Selenophosphoric acid <=> L-Selenocysteinyl-tRNA(Sec) + Orthophosphate (R08219, EC 2.9.1.1). Catalysed by L-seryl-tRNA(Ser) seleniumtransferase: Desal_2187.
* Selenate => Adenylyl selenate. ATP + Selenate <=> Diphosphate + Adenylyl selenate (R04929, EC 2.7.7.4). Catalysed by sulfate adenylyltransferase: Desal_0228.
* L-Selenocystathionine => Selenohomocysteine. L-Selenocystathionine + H2O <=> Selenohomocysteine + Ammonia + Pyruvate (R04941, EC 4.4.1.13). Catalysed by cysteine-S-conjugate beta-lyase: Desal_0808.
* Selenohomocysteine => L-Selenomethionine. Selenohomocysteine + 5-Methyltetrahydropteroyltri-L-glutamate <=> L-Selenomethionine + Tetrahydropteroyltri-L-glutamate (R09365, EC 2.1.1.13, 2.1.1.14). Catalysed by 5-methyltetrahydrofolate--homocysteine methyltransferase: Desal_3661; 5-methyltetrahydropteroyltriglutamate--homocysteine methyltransferase: Desal_0813.
* L-Selenomethionine => Selenomethionyl-tRNA(Met). ATP + L-Selenomethionine + tRNA(Met) <=> AMP + Diphosphate + Selenomethionyl-tRNA(Met) (R04773, EC 6.1.1.10). Catalysed by methionyl-tRNA synthetase: Desal_2176.
* Selenite => Hydrogen selenide. Hydrogen selenide + 3 NADP+ + 3 H2O <=> Selenite + 3 NADPH + 5 H+ (R03596, EC 1.8.1.9). Catalysed by thioredoxin reductase (NADPH): Desal_0408, Desal_1363, Desal_1745, Desal_1818, Desal_3739.
* Methylselenic acid => Methaneselenol. 2 NADPH + 2 H+ + Methylselenic acid <=> 2 NADP+ + 2 H2O + Methaneselenol (R09372, EC 1.8.1.9). Catalysed by thioredoxin reductase (NADPH): Desal_0408, Desal_1363, Desal_1745, Desal_1818, Desal_3739.
